Methionine Metabolism in Mycobacterium malmoense IP1130001
Subsystem of EMBL GEMs Mycobacterium malmoense IP1130001, a genome-scale metabolic model of Mycobacterium malmoense IP1130001. It holds 15 reactions and 13 genes.
The model file names no subsystems; reactions are grouped by the subsystem or pathway that their identifiers have in BiGG, VMH, KEGG or MetaCyc, so a group may be only a fragment of its pathway.

1. Homoserine O trans acetylase, EC 2.3.1.31
   Acetyl-CoA + L-Homoserine <=> CoA + O Acetyl L homoserine  (cytosol)
   Genes: WP_071513320.1

2. O acetylhomoserine  thiol  lyase, EC 2.5.1.49
   Hydrogen sulfide + O Acetyl L homoserine => Acetate + H+ + L-Homocysteine  (cytosol)

3. Adenosylhomocysteinase, EC 3.3.1.1
   S-Adenosyl-L-homocysteine + H2O <=> Adenosine + L-Homocysteine  (cytosol)
   Genes: WP_071510977.1

4. Cystathionine beta synthase, EC 4.2.1.22
   L-Homocysteine + L-Serine => L-Cystathionine + H2O  (cytosol)
   Genes: WP_071512404.1

5. Cystathionine b-lyase, EC 4.4.1.8
   L-Cystathionine + H2O => L-Homocysteine + Ammonium + Pyruvate  (cytosol)
   Genes: WP_083011268.1 or WP_083011522.1

6. Homocysteine S-methyltransferase, EC 2.1.1.10
   S-Adenosyl-L-methionine + L-Homocysteine => S-Adenosyl-L-homocysteine + H+ + L-Methionine  (cytosol)
   Genes: WP_071511205.1 or WP_083010525.1

7. Methionine adenosyltransferase, EC 2.5.1.6
   ATP + H2O + L-Methionine => S-Adenosyl-L-methionine + Phosphate + Diphosphate  (cytosol)
   Genes: WP_071512871.1

8. Methionine oxidation (spontaneous)
   Hydrogen peroxide + L-Methionine => H2O + L-Methionine Sulfoxide  (cytosol)
   Genes: none (spontaneous)

9. L-methionine-S-oxide reductase, EC 1.8.4.14
   L-Methionine Sulfoxide + Reduced thioredoxin => H2O + L-Methionine + Oxidized thioredoxin  (cytosol)
   Genes: WP_071512616.1

10. Methionine oxidation 2 (spontaneous)
   Hydrogen peroxide + L-Methionine => H2O + L-methionine-R-sulfoxide  (cytosol)
   Genes: none (spontaneous)

11. L-methionine-R-sulfoxide reductase, EC 1.8.4.14
   L-methionine-R-sulfoxide + Reduced thioredoxin => H2O + L-Methionine + Oxidized thioredoxin  (cytosol)
   Genes: WP_071510877.1

12. Methionine synthase, EC 2.1.1.13
   5-Methyltetrahydrofolate + L-Homocysteine => H+ + L-Methionine + 5,6,7,8-Tetrahydrofolate  (cytosol)
   Genes: WP_083011017.1

13. Homoserine O-succinyltransferase, EC 2.3.1.46
   L-Homoserine + Succinyl-CoA => CoA + O-Succinyl-L-homoserine  (cytosol)

14. O-succinylhomoserine lyase (L-cysteine), EC 2.5.1.48
   L-Cysteine + O-Succinyl-L-homoserine => L-Cystathionine + H+ + Succinate  (cytosol)
   Genes: WP_083011621.1 and WP_083012350.1

15. O succinylhomoserine lyase  elimination   reversible, EC 4.2.99.9
   H2O + O-Succinyl-L-homoserine => 2-Oxobutanoate + H+ + Ammonium + Succinate  (cytosol)
   Genes: WP_083011621.1 and WP_083012350.1

Genes: WP_071510977.1, WP_083011268.1, WP_083011522.1, WP_071512404.1, WP_071511205.1, WP_083010525.1, WP_071513320.1, WP_071512871.1, WP_083011017.1, WP_071512616.1, WP_071510877.1, WP_083011621.1, WP_083012350.1